Fatty acid synthesis in Lelliottia amnigena
Subsystem of Lelliottia_amnigena_S34_bc34_testmultiplegenomes (TheMEMOLab/SalmonMicrobialGenomeAtlas_SMGA), a genome-scale metabolic model of Lelliottia amnigena. It holds 101 reactions and 19 genes.

1. 10-methyl-3-hydroxy-dodecanoyl-ACP hydro-lyase
   10-methyl-3-hydroxy-dodecanoyl-ACP -> 10-methyl-trans-dodec-2-enoyl-ACP + H2O  (cytosol)
   Genes: Lelliottia_amnigena_S34_bc34__testmultiplegenomes.RAST.CDS.5770 or Lelliottia_amnigena_S34_bc34__testmultiplegenomes.RAST.CDS.613

2. 10-methyl-trans-dodec-2-enoyl-ACPNAD+ oxidoreductase (A-specific)
   10-methyl-trans-dodec-2-enoyl-ACP + H+ + NADH -> 10-methyl-dodecanoyl-ACP + NAD+  (cytosol)
   Genes: Lelliottia_amnigena_S34_bc34__testmultiplegenomes.RAST.CDS.1980 or Lelliottia_amnigena_S34_bc34__testmultiplegenomes.RAST.CDS.1981

3. 11-methyl-3-hydroxy-dodecanoyl-ACP hydro-lyase
   11-methyl-3-hydroxy-dodecanoyl-ACP -> 11-methyl-trans-dodec-2-enoyl-ACP + H2O  (cytosol)
   Genes: Lelliottia_amnigena_S34_bc34__testmultiplegenomes.RAST.CDS.613 or Lelliottia_amnigena_S34_bc34__testmultiplegenomes.RAST.CDS.5770

4. 11-methyl-trans-dodec-2-enoyl-ACPNAD+ oxidoreductase (A-specific)
   11-methyl-trans-dodec-2-enoyl-ACP + H+ + NADH -> 11-methyl-dodecanoyl-ACP + NAD+  (cytosol)
   Genes: Lelliottia_amnigena_S34_bc34__testmultiplegenomes.RAST.CDS.1980 or Lelliottia_amnigena_S34_bc34__testmultiplegenomes.RAST.CDS.1981

5. 3-hydroxyacyl-[acyl-carrier-protein] dehydratase (n-C12:1), EC 4.2.1.61
   (R)-3-hydroxy-cis-dodec-5-enoyl-[acyl-carrier protein] -> H2O + trans-3-cis-5-dodecenoyl-[acyl-carrier protein]  (cytosol)
   Genes: Lelliottia_amnigena_S34_bc34__testmultiplegenomes.RAST.CDS.613 or Lelliottia_amnigena_S34_bc34__testmultiplegenomes.RAST.CDS.5770

6. 12-methyl-3-hydroxy-tetra-decanoyl-ACP hydro-lyase
   12-methyl-3-hydroxy-tetra-decanoyl-ACP -> 12-methyl-trans-tetra-dec-2-enoyl-ACP + H2O  (cytosol)
   Genes: Lelliottia_amnigena_S34_bc34__testmultiplegenomes.RAST.CDS.613

7. 12-methyl-trans-tetra-dec-2-enoyl-ACPNAD+ oxidoreductase (A-specific)
   12-methyl-trans-tetra-dec-2-enoyl-ACP + H+ + NADH -> 12-methyl-tetra-decanoyl-ACP + NAD+  (cytosol)
   Genes: Lelliottia_amnigena_S34_bc34__testmultiplegenomes.RAST.CDS.1981 or Lelliottia_amnigena_S34_bc34__testmultiplegenomes.RAST.CDS.1980

8. 13-methyl-3-hydroxy-tetra-decanoyl-ACP hydro-lyase
   13-methyl-3-hydroxy-tetra-decanoyl-ACP -> 13-methyl-trans-tetra-dec-2-enoyl-ACP + H2O  (cytosol)
   Genes: Lelliottia_amnigena_S34_bc34__testmultiplegenomes.RAST.CDS.613

9. 13-methyl-trans-tetra-dec-2-enoyl-ACPNAD+ oxidoreductase (A-specific)
   13-methyl-trans-tetra-dec-2-enoyl-ACP + H+ + NADH -> 13-methyl-tetra-decanoyl-ACP + NAD+  (cytosol)
   Genes: Lelliottia_amnigena_S34_bc34__testmultiplegenomes.RAST.CDS.1981 or Lelliottia_amnigena_S34_bc34__testmultiplegenomes.RAST.CDS.1980

10. 3-hydroxyacyl-[acyl-carrier-protein] dehydratase (n-C14:1), EC 4.2.1.61
   (R)-3-hydroxy-cis-myristol-7-eoyl-[acyl-carrier protein] -> H2O + trans-3-cis-7-myristoleoyl-[acyl-carrier protein]  (cytosol)
   Genes: Lelliottia_amnigena_S34_bc34__testmultiplegenomes.RAST.CDS.5770 or Lelliottia_amnigena_S34_bc34__testmultiplegenomes.RAST.CDS.613

11. 14-methyl-3-hydroxy-hexa-decanoyl-ACP hydro-lyase
   14-methyl-3-hydroxy-hexa-decanoyl-ACP -> 14-methyl-trans-hexa-dec-2-enoyl-ACP + H2O  (cytosol)
   Genes: Lelliottia_amnigena_S34_bc34__testmultiplegenomes.RAST.CDS.5770 or Lelliottia_amnigena_S34_bc34__testmultiplegenomes.RAST.CDS.613

12. 14-methyl-trans-hexa-dec-2-enoyl-ACPNAD+ oxidoreductase (A-specific)
   14-methyl-trans-hexa-dec-2-enoyl-ACP + H+ + NADH -> 14-methyl-hexa-decanoyl-ACP + NAD+  (cytosol)
   Genes: Lelliottia_amnigena_S34_bc34__testmultiplegenomes.RAST.CDS.1980 or Lelliottia_amnigena_S34_bc34__testmultiplegenomes.RAST.CDS.1981

13. 15-methyl-3-hydroxy-hexa-decanoyl-ACP hydro-lyase
   15-methyl-3-hydroxy-hexa-decanoyl-ACP -> 15-methyl-trans-hexa-dec-2-enoyl-ACP + H2O  (cytosol)
   Genes: Lelliottia_amnigena_S34_bc34__testmultiplegenomes.RAST.CDS.613 or Lelliottia_amnigena_S34_bc34__testmultiplegenomes.RAST.CDS.5770

14. 15-methyl-trans-hexa-dec-2-enoyl-ACPNAD+ oxidoreductase (A-specific)
   15-methyl-trans-hexa-dec-2-enoyl-ACP + H+ + NADH -> 15-methyl-hexa-decanoyl-ACP + NAD+  (cytosol)
   Genes: Lelliottia_amnigena_S34_bc34__testmultiplegenomes.RAST.CDS.1981 or Lelliottia_amnigena_S34_bc34__testmultiplegenomes.RAST.CDS.1980

15. 3-hydroxyacyl-[acyl-carrier-protein] dehydratase (n-C16:1), EC 4.2.1.61
   (R)-3-hydroxy-cis-palm-9-eoyl-[acyl-carrier protein] -> H2O + trans-3-cis-9-palmitoleoyl-[acyl-carrier protein]  (cytosol)
   Genes: Lelliottia_amnigena_S34_bc34__testmultiplegenomes.RAST.CDS.613

16. 3-hydroxyacyl-[acyl-carrier-protein] dehydratase (n-C18:1), EC 4.2.1.61
   (R)-3-hydroxy-cis-vacc-11-enoyl-[acyl-carrier protein] -> H2O + trans-3-cis-11-vacceoyl-[acyl-carrier protein]  (cytosol)
   Genes: Lelliottia_amnigena_S34_bc34__testmultiplegenomes.RAST.CDS.613

17. 4-methyl-3-hydroxy-hexanoyl-ACP hydro-lyase
   4-methyl-3-hydroxy-hexanoyl-ACP -> 4-methyl-trans-hex-2-enoyl-ACP + H2O  (cytosol)
   Genes: Lelliottia_amnigena_S34_bc34__testmultiplegenomes.RAST.CDS.5770 or Lelliottia_amnigena_S34_bc34__testmultiplegenomes.RAST.CDS.613

18. 4-methyl-trans-hex-2-enoyl-ACPNAD+ oxidoreductase (A-specific)
   4-methyl-trans-hex-2-enoyl-ACP + H+ + NADH -> 4-methyl-hexanoyl-ACP + NAD+  (cytosol)
   Genes: Lelliottia_amnigena_S34_bc34__testmultiplegenomes.RAST.CDS.1980 or Lelliottia_amnigena_S34_bc34__testmultiplegenomes.RAST.CDS.1981

19. 5-methyl-3-hydroxy-hexanoyl-ACP hydro-lyase
   5-methyl-3-hydroxy-hexanoyl-ACP -> 5-methyl-trans-hex-2-enoyl-ACP + H2O  (cytosol)
   Genes: Lelliottia_amnigena_S34_bc34__testmultiplegenomes.RAST.CDS.5770 or Lelliottia_amnigena_S34_bc34__testmultiplegenomes.RAST.CDS.613

20. 5-methyl-trans-hex-2-enoyl-ACPNAD+ oxidoreductase (A-specific)
   5-methyl-trans-hex-2-enoyl-ACP + H+ + NADH -> 5-methyl-hexanoyl-ACP + NAD+  (cytosol)
   Genes: Lelliottia_amnigena_S34_bc34__testmultiplegenomes.RAST.CDS.1981 or Lelliottia_amnigena_S34_bc34__testmultiplegenomes.RAST.CDS.1980

21. 6-methyl-3-hydroxy-octanoyl-ACP hydro-lyase
   6-methyl-3-hydroxy-octanoyl-ACP -> 6-methyl-trans-oct-2-enoyl-ACP + H2O  (cytosol)
   Genes: Lelliottia_amnigena_S34_bc34__testmultiplegenomes.RAST.CDS.613

22. 6-methyl-trans-oct-2-enoyl-ACPNAD+ oxidoreductase (A-specific)
   6-methyl-trans-oct-2-enoyl-ACP + H+ + NADH -> 6-methyl-octanoyl-ACP + NAD+  (cytosol)
   Genes: Lelliottia_amnigena_S34_bc34__testmultiplegenomes.RAST.CDS.1980 or Lelliottia_amnigena_S34_bc34__testmultiplegenomes.RAST.CDS.1981

23. 7-methyl-3-hydroxy-octanoyl-ACP hydro-lyase
   7-methyl-3-hydroxy-octanoyl-ACP -> 7-methyl-trans-oct-2-enoyl-ACP + H2O  (cytosol)
   Genes: Lelliottia_amnigena_S34_bc34__testmultiplegenomes.RAST.CDS.5770 or Lelliottia_amnigena_S34_bc34__testmultiplegenomes.RAST.CDS.613

24. 7-methyl-trans-oct-2-enoyl-ACPNAD+ oxidoreductase (A-specific)
   7-methyl-trans-oct-2-enoyl-ACP + H+ + NADH -> 7-methyl-octanoyl-ACP + NAD+  (cytosol)
   Genes: Lelliottia_amnigena_S34_bc34__testmultiplegenomes.RAST.CDS.1981 or Lelliottia_amnigena_S34_bc34__testmultiplegenomes.RAST.CDS.1980

25. 8-methyl-3-hydroxy-decanoyl-ACP hydro-lyase
   8-methyl-3-hydroxy-decanoyl-ACP -> 8-methyl-trans-dec-2-enoyl-ACP + H2O  (cytosol)
   Genes: Lelliottia_amnigena_S34_bc34__testmultiplegenomes.RAST.CDS.613

26. 8-methyl-trans-dec-2-enoyl-ACPNAD+ oxidoreductase (A-specific)
   8-methyl-trans-dec-2-enoyl-ACP + H+ + NADH -> 8-methyl-decanoyl-ACP + NAD+  (cytosol)
   Genes: Lelliottia_amnigena_S34_bc34__testmultiplegenomes.RAST.CDS.1981 or Lelliottia_amnigena_S34_bc34__testmultiplegenomes.RAST.CDS.1980

27. 9-methyl-3-hydroxy-decanoyl-ACP hydro-lyase
   9-methyl-3-hydroxy-decanoyl-ACP -> 9-methyl-trans-dec-2-enoyl-ACP + H2O  (cytosol)
   Genes: Lelliottia_amnigena_S34_bc34__testmultiplegenomes.RAST.CDS.613

28. 9-methyl-trans-dec-2-enoyl-ACPNAD+ oxidoreductase (A-specific)
   9-methyl-trans-dec-2-enoyl-ACP + H+ + NADH -> 9-methyl-decanoyl-ACP + NAD+  (cytosol)
   Genes: Lelliottia_amnigena_S34_bc34__testmultiplegenomes.RAST.CDS.1981 or Lelliottia_amnigena_S34_bc34__testmultiplegenomes.RAST.CDS.1980

29. acyl-CoA dehydrogenase (hexanoyl-CoA), EC 1.3.99.3
   FAD + Hexanoyl-CoA (n-C6:0CoA) <-> FADH2 + trans-Hex-2-enoyl-CoA  (cytosol)
   Genes: Lelliottia_amnigena_S34_bc34__testmultiplegenomes.RAST.CDS.5813 or Lelliottia_amnigena_S34_bc34__testmultiplegenomes.RAST.CDS.5814

30. 3-hydroxyacyl-CoA dehydratase (3-hydroxyhexanoyl-CoA), EC 4.2.1.17, 4.2.1.74
   (S)-3-Hydroxyhexanoyl-CoA <-> H2O + trans-Hex-2-enoyl-CoA  (cytosol)
   Genes: Lelliottia_amnigena_S34_bc34__testmultiplegenomes.RAST.CDS.3051 or Lelliottia_amnigena_S34_bc34__testmultiplegenomes.RAST.CDS.4554 or Lelliottia_amnigena_S34_bc34__testmultiplegenomes.RAST.CDS.4553 or Lelliottia_amnigena_S34_bc34__testmultiplegenomes.RAST.CDS.3049 or Lelliottia_amnigena_S34_bc34__testmultiplegenomes.RAST.CDS.4552 or Lelliottia_amnigena_S34_bc34__testmultiplegenomes.RAST.CDS.3050

31. acyl-CoA dehydrogenase (octanoyl-CoA), EC 1.3.3.6, 1.3.8.7, 1.3.8.8
   FAD + Octanoyl-CoA (n-C8:0CoA) <-> FADH2 + trans-Oct-2-enoyl-CoA  (cytosol)
   Genes: Lelliottia_amnigena_S34_bc34__testmultiplegenomes.RAST.CDS.5813 or Lelliottia_amnigena_S34_bc34__testmultiplegenomes.RAST.CDS.5814

32. 3-hydroxyacyl-CoA dehydratase (3-hydroxyoctanoyl-CoA), EC 4.2.1.17, 4.2.1.74
   (S)-3-Hydroxyoctanoyl-CoA <-> H2O + trans-Oct-2-enoyl-CoA  (cytosol)
   Genes: Lelliottia_amnigena_S34_bc34__testmultiplegenomes.RAST.CDS.4554 or Lelliottia_amnigena_S34_bc34__testmultiplegenomes.RAST.CDS.4553 or Lelliottia_amnigena_S34_bc34__testmultiplegenomes.RAST.CDS.3051 or Lelliottia_amnigena_S34_bc34__testmultiplegenomes.RAST.CDS.3050 or Lelliottia_amnigena_S34_bc34__testmultiplegenomes.RAST.CDS.3049 or Lelliottia_amnigena_S34_bc34__testmultiplegenomes.RAST.CDS.4552

33. acyl-CoA dehydrogenase (decanoyl-CoA), EC 1.3.99.3
   Decanoyl-CoA (n-C10:0CoA) + FAD <-> trans-Dec-2-enoyl-CoA + FADH2  (cytosol)
   Genes: Lelliottia_amnigena_S34_bc34__testmultiplegenomes.RAST.CDS.5814 or Lelliottia_amnigena_S34_bc34__testmultiplegenomes.RAST.CDS.5813

34. 3-hydroxyacyl-CoA dehydratase (3-hydroxydecanoyl-CoA), EC 4.2.1.17, 4.2.1.74
   (S)-3-Hydroxydecanoyl-CoA <-> trans-Dec-2-enoyl-CoA + H2O  (cytosol)
   Genes: Lelliottia_amnigena_S34_bc34__testmultiplegenomes.RAST.CDS.3051 or Lelliottia_amnigena_S34_bc34__testmultiplegenomes.RAST.CDS.4554 or Lelliottia_amnigena_S34_bc34__testmultiplegenomes.RAST.CDS.4553 or Lelliottia_amnigena_S34_bc34__testmultiplegenomes.RAST.CDS.3049 or Lelliottia_amnigena_S34_bc34__testmultiplegenomes.RAST.CDS.4552 or Lelliottia_amnigena_S34_bc34__testmultiplegenomes.RAST.CDS.3050

35. 10-methyl-trans-undec-2-enoyl-ACPNAD+ oxidoreductase (A-specific)
   10-methyl-trans-undec-2-enoyl-ACP + H+ + NADH -> 10-methyl-undecanoyl-ACP + NAD+  (cytosol)
   Genes: Lelliottia_amnigena_S34_bc34__testmultiplegenomes.RAST.CDS.1980 or Lelliottia_amnigena_S34_bc34__testmultiplegenomes.RAST.CDS.1981

36. 12-methyl-trans-tridec-2-enoyl-ACPNAD+ oxidoreductase (A-specific)
   12-methyl-trans-tridec-2-enoyl-ACP + H+ + NADH -> 12-methyl-tridecanoyl-ACP + NAD+  (cytosol)
   Genes: Lelliottia_amnigena_S34_bc34__testmultiplegenomes.RAST.CDS.1980 or Lelliottia_amnigena_S34_bc34__testmultiplegenomes.RAST.CDS.1981

37. 14-methyl-trans-pentadec-2-enoyl-ACPNAD+ oxidoreductase (A-specific)
   14-methyl-trans-pentadec-2-enoyl-ACP + H+ + NADH -> 14-methyl-pentadecanoyl-ACP + NAD+  (cytosol)
   Genes: Lelliottia_amnigena_S34_bc34__testmultiplegenomes.RAST.CDS.1980 or Lelliottia_amnigena_S34_bc34__testmultiplegenomes.RAST.CDS.1981

38. 4-methyl-trans-pent-2-enoyl-ACPNAD+ oxidoreductase (A-specific)
   4-methyl-trans-pent-2-enoyl-ACP + H+ + NADH -> 4-methyl-pentanoyl-ACP + NAD+  (cytosol)
   Genes: Lelliottia_amnigena_S34_bc34__testmultiplegenomes.RAST.CDS.1981 or Lelliottia_amnigena_S34_bc34__testmultiplegenomes.RAST.CDS.1980

39. 6-methyl-trans-hept-2-enoyl-ACPNAD+ oxidoreductase (A-specific)
   6-methyl-trans-hept-2-enoyl-ACP + H+ + NADH -> 6-methyl-heptanoyl-ACP + NAD+  (cytosol)
   Genes: Lelliottia_amnigena_S34_bc34__testmultiplegenomes.RAST.CDS.1980 or Lelliottia_amnigena_S34_bc34__testmultiplegenomes.RAST.CDS.1981

40. 8-methyl-trans-non-2-enoyl-ACPNAD+ oxidoreductase (A-specific)
   8-methyl-trans-non-2-enoyl-ACP + H+ + NADH -> 8-methyl-nonanoyl-ACP + NAD+  (cytosol)
   Genes: Lelliottia_amnigena_S34_bc34__testmultiplegenomes.RAST.CDS.1980 or Lelliottia_amnigena_S34_bc34__testmultiplegenomes.RAST.CDS.1981

41. 3-hydroxyacyl-CoA dehydratase (3-hydroxyisobutyryl-CoA), EC 4.2.1.17
   2-Methylprop-2-enoyl-CoA + H2O -> (S)-3-Hydroxyisobutyryl-CoA  (cytosol)
   Genes: Lelliottia_amnigena_S34_bc34__testmultiplegenomes.RAST.CDS.3051 or Lelliottia_amnigena_S34_bc34__testmultiplegenomes.RAST.CDS.4554 or Lelliottia_amnigena_S34_bc34__testmultiplegenomes.RAST.CDS.4553 or Lelliottia_amnigena_S34_bc34__testmultiplegenomes.RAST.CDS.4552 or Lelliottia_amnigena_S34_bc34__testmultiplegenomes.RAST.CDS.3049 or Lelliottia_amnigena_S34_bc34__testmultiplegenomes.RAST.CDS.3050

42. 3-hydroxyacyl-CoA dehydratase (3-hydroxydodecanoyl-CoA), EC 4.2.1.17, 4.2.1.74
   (S)-3-Hydroxydodecanoyl-CoA <-> trans-Dodec-2-enoyl-CoA + H2O  (cytosol)
   Genes: Lelliottia_amnigena_S34_bc34__testmultiplegenomes.RAST.CDS.3050 or Lelliottia_amnigena_S34_bc34__testmultiplegenomes.RAST.CDS.3049 or Lelliottia_amnigena_S34_bc34__testmultiplegenomes.RAST.CDS.4552 or Lelliottia_amnigena_S34_bc34__testmultiplegenomes.RAST.CDS.4553 or Lelliottia_amnigena_S34_bc34__testmultiplegenomes.RAST.CDS.4554 or Lelliottia_amnigena_S34_bc34__testmultiplegenomes.RAST.CDS.3051

43. 3-hydroxyacyl-CoA dehydratase (3-hydroxytetradecanoyl-CoA), EC 4.2.1.17, 4.2.1.74
   (S)-3-Hydroxytetradecanoyl-CoA <-> H2O + trans-Tetradec-2-enoyl-CoA  (cytosol)
   Genes: Lelliottia_amnigena_S34_bc34__testmultiplegenomes.RAST.CDS.3050 or Lelliottia_amnigena_S34_bc34__testmultiplegenomes.RAST.CDS.4552 or Lelliottia_amnigena_S34_bc34__testmultiplegenomes.RAST.CDS.3049 or Lelliottia_amnigena_S34_bc34__testmultiplegenomes.RAST.CDS.4553 or Lelliottia_amnigena_S34_bc34__testmultiplegenomes.RAST.CDS.4554 or Lelliottia_amnigena_S34_bc34__testmultiplegenomes.RAST.CDS.3051

44. acyl-CoA dehydrogenase (tetradecanoyl-CoA), EC 1.3.3.6, 1.3.8.7, 1.3.8.8
   FAD + Tetradecanoyl-CoA (n-C14:0CoA) <-> FADH2 + trans-Tetradec-2-enoyl-CoA  (cytosol)
   Genes: Lelliottia_amnigena_S34_bc34__testmultiplegenomes.RAST.CDS.5814 or Lelliottia_amnigena_S34_bc34__testmultiplegenomes.RAST.CDS.5813

45. 3-hydroxyacyl-CoA dehydratase (3-hydroxyhexadecanoyl-CoA), EC 4.2.1.17, 4.2.1.74
   (S)-3-Hydroxyhexadecanoyl-CoA <-> H2O + trans-Hexadec-2-enoyl-CoA  (cytosol)
   Genes: Lelliottia_amnigena_S34_bc34__testmultiplegenomes.RAST.CDS.3050 or Lelliottia_amnigena_S34_bc34__testmultiplegenomes.RAST.CDS.3049 or Lelliottia_amnigena_S34_bc34__testmultiplegenomes.RAST.CDS.4552 or Lelliottia_amnigena_S34_bc34__testmultiplegenomes.RAST.CDS.4554 or Lelliottia_amnigena_S34_bc34__testmultiplegenomes.RAST.CDS.4553 or Lelliottia_amnigena_S34_bc34__testmultiplegenomes.RAST.CDS.3051

46. acyl-CoA dehydrogenase (hexadecanoyl-CoA), EC 1.3.3.6, 1.3.8.7, 1.3.8.8
   FAD + Palmitoyl-CoA (n-C16:0CoA) <-> FADH2 + trans-Hexadec-2-enoyl-CoA  (cytosol)
   Genes: Lelliottia_amnigena_S34_bc34__testmultiplegenomes.RAST.CDS.5813 or Lelliottia_amnigena_S34_bc34__testmultiplegenomes.RAST.CDS.5814

47. 2-Methylprop-2-enoyl-CoA (2-Methylbut-2-enoyl-CoA)
   2-methylcrotonoyl-CoA(4-) + H2O <-> (2S,3S)-3-hydroxy-2-methylbutanoyl-CoA(4-)  (cytosol)
   Genes: Lelliottia_amnigena_S34_bc34__testmultiplegenomes.RAST.CDS.4552 or Lelliottia_amnigena_S34_bc34__testmultiplegenomes.RAST.CDS.3049 or Lelliottia_amnigena_S34_bc34__testmultiplegenomes.RAST.CDS.3050 or Lelliottia_amnigena_S34_bc34__testmultiplegenomes.RAST.CDS.3051 or Lelliottia_amnigena_S34_bc34__testmultiplegenomes.RAST.CDS.4554 or Lelliottia_amnigena_S34_bc34__testmultiplegenomes.RAST.CDS.4553

48. 3-hydroxyacyl-CoA dehydrogenase (2-Methylacetoacetyl-CoA), EC 1.1.1.178, 1.1.1.35
   (2S,3S)-3-hydroxy-2-methylbutanoyl-CoA(4-) + NAD+ <-> 2-methylacetoacetyl-CoA(4-) + H+ + NADH  (cytosol)
   Genes: Lelliottia_amnigena_S34_bc34__testmultiplegenomes.RAST.CDS.4552 or Lelliottia_amnigena_S34_bc34__testmultiplegenomes.RAST.CDS.3049 or Lelliottia_amnigena_S34_bc34__testmultiplegenomes.RAST.CDS.3050 or Lelliottia_amnigena_S34_bc34__testmultiplegenomes.RAST.CDS.3051 or Lelliottia_amnigena_S34_bc34__testmultiplegenomes.RAST.CDS.4554 or Lelliottia_amnigena_S34_bc34__testmultiplegenomes.RAST.CDS.4553

49. Fatty-Acid- Coenzyme A Ligase (Tetradecanoate)
   ATP + CoA + tetradecanoate (n-C14:0) -> AMP + Diphosphate + Tetradecanoyl-CoA (n-C14:0CoA)  (cytosol)
   Genes: Lelliottia_amnigena_S34_bc34__testmultiplegenomes.RAST.CDS.1213

50. C160 Fatty Acid Activation
   ATP + CoA + Hexadecanoate (n-C16:0) -> AMP + Palmitoyl-CoA (n-C16:0CoA) + Diphosphate  (cytosol)
   Genes: Lelliottia_amnigena_S34_bc34__testmultiplegenomes.RAST.CDS.1213

51. Fatty-Acid- Coenzyme A Ligase (Hexadecenoate)
   ATP + CoA + Hexadecenoate (n-C16:1) <-> AMP + Hexadecenoyl-CoA (n-C16:1CoA) + Diphosphate  (cytosol)
   Genes: Lelliottia_amnigena_S34_bc34__testmultiplegenomes.RAST.CDS.1213

52. C180 Fatty Acid Activation
   ATP + CoA + octadecanoate (n-C18:0) -> AMP + Diphosphate + Stearoyl-CoA (n-C18:0CoA)  (cytosol)
   Genes: Lelliottia_amnigena_S34_bc34__testmultiplegenomes.RAST.CDS.1213

53. C181 Fatty Acid Activation
   ATP + CoA + octadecenoate (n-C18:1) -> AMP + Octadecenoyl-CoA (n-C18:1CoA) + Diphosphate  (cytosol)
   Genes: Lelliottia_amnigena_S34_bc34__testmultiplegenomes.RAST.CDS.1213

54. fatty-acid--CoA ligase (ANTEISO15)
   ATP + CoA + Fatty acid (Anteiso-C15:0) <-> fa4coa,Anteiso-C15:0 CoA Anteisopentadecanoyl-CoA + AMP + Diphosphate  (cytosol)
   Genes: Lelliottia_amnigena_S34_bc34__testmultiplegenomes.RAST.CDS.1213

55. fatty-acid--CoA ligase (ANTEISO17)
   ATP + CoA + Fatty acid (Anteiso-C17:0) <-> fa12coa,Anteiso-C17:0 CoA Anteisoheptadecanoyl-CoA + AMP + Diphosphate  (cytosol)
   Genes: Lelliottia_amnigena_S34_bc34__testmultiplegenomes.RAST.CDS.1213

56. fatty-acid--CoA ligase (ISO14)
   ATP + CoA + Fatty acid (Iso-C14:0) <-> AMP + fa1coa,Iso-C14:0 CoA Isotetradecanoyl-CoA + Diphosphate  (cytosol)
   Genes: Lelliottia_amnigena_S34_bc34__testmultiplegenomes.RAST.CDS.1213

57. fatty-acid--CoA ligase (ISO15)
   ATP + CoA + Fatty acid (Iso-C15:0) <-> AMP + fa3coa,Iso-C15:0 CoA Isopentadecanoyl-CoA + Diphosphate  (cytosol)
   Genes: Lelliottia_amnigena_S34_bc34__testmultiplegenomes.RAST.CDS.1213

58. fatty-acid--CoA ligase (ISO16)
   ATP + CoA + Fatty acid (iso-C16:0) <-> AMP + fa6coa,Iso-C16:0 CoA Isohexadecanoyl-CoA + Diphosphate  (cytosol)
   Genes: Lelliottia_amnigena_S34_bc34__testmultiplegenomes.RAST.CDS.1213

59. fatty-acid--CoA ligase (ISO17)
   ATP + CoA + Fatty acid (Iso-C17:0) <-> AMP + fa11coa, Iso-C17:0 CoA Isoheptadecanoyl-CoA + Diphosphate  (cytosol)
   Genes: Lelliottia_amnigena_S34_bc34__testmultiplegenomes.RAST.CDS.1213

60. 3-hydroxyacyl-CoA dehydrogenase (acetoacetyl-CoA), EC 1.1.1.35
   Acetoacetyl-CoA + H+ + NADH <-> (S)-3-hydroxybutanoyl-CoA(4-) + NAD+  (cytosol)
   Genes: (Lelliottia_amnigena_S34_bc34__testmultiplegenomes.RAST.CDS.3051 or Lelliottia_amnigena_S34_bc34__testmultiplegenomes.RAST.CDS.4553 or Lelliottia_amnigena_S34_bc34__testmultiplegenomes.RAST.CDS.4554 or Lelliottia_amnigena_S34_bc34__testmultiplegenomes.RAST.CDS.3049 or Lelliottia_amnigena_S34_bc34__testmultiplegenomes.RAST.CDS.4552 or Lelliottia_amnigena_S34_bc34__testmultiplegenomes.RAST.CDS.3050) or (Lelliottia_amnigena_S34_bc34__testmultiplegenomes.RAST.CDS.4554 or Lelliottia_amnigena_S34_bc34__testmultiplegenomes.RAST.CDS.4553 or Lelliottia_amnigena_S34_bc34__testmultiplegenomes.RAST.CDS.3051 or Lelliottia_amnigena_S34_bc34__testmultiplegenomes.RAST.CDS.3050 or Lelliottia_amnigena_S34_bc34__testmultiplegenomes.RAST.CDS.4552 or Lelliottia_amnigena_S34_bc34__testmultiplegenomes.RAST.CDS.3049)

61. 3-hydroxyacyl-CoA dehydratase (3-hydroxybutanoyl-CoA), EC 4.2.1.150, 4.2.1.17, 4.2.1.55
   (S)-3-hydroxybutanoyl-CoA(4-) <-> crotonoyl-CoA(4-) + H2O  (cytosol)
   Genes: Lelliottia_amnigena_S34_bc34__testmultiplegenomes.RAST.CDS.4554 or Lelliottia_amnigena_S34_bc34__testmultiplegenomes.RAST.CDS.4553 or Lelliottia_amnigena_S34_bc34__testmultiplegenomes.RAST.CDS.3051 or Lelliottia_amnigena_S34_bc34__testmultiplegenomes.RAST.CDS.3050 or Lelliottia_amnigena_S34_bc34__testmultiplegenomes.RAST.CDS.4552 or Lelliottia_amnigena_S34_bc34__testmultiplegenomes.RAST.CDS.3049

62. 3-hydroxyacyl-CoA dehydrogenase (3-oxohexanoyl-CoA), EC 1.1.1.211, 1.1.1.35
   3-Oxohexanoyl-CoA + H+ + NADH <-> (S)-3-Hydroxyhexanoyl-CoA + NAD+  (cytosol)
   Genes: Lelliottia_amnigena_S34_bc34__testmultiplegenomes.RAST.CDS.3051 or Lelliottia_amnigena_S34_bc34__testmultiplegenomes.RAST.CDS.4554 or Lelliottia_amnigena_S34_bc34__testmultiplegenomes.RAST.CDS.4553 or Lelliottia_amnigena_S34_bc34__testmultiplegenomes.RAST.CDS.3049 or Lelliottia_amnigena_S34_bc34__testmultiplegenomes.RAST.CDS.4552 or Lelliottia_amnigena_S34_bc34__testmultiplegenomes.RAST.CDS.3050

63. 3-hydroxyadipyl-CoA dehydrogenase (NADH), EC 1.1.1.157, 1.1.1.35
   (3S)-3-Hydroxyadipyl-CoA + NAD+ -> H+ + NADH + 3-Oxoadipyl-CoA  (cytosol)
   Genes: Lelliottia_amnigena_S34_bc34__testmultiplegenomes.RAST.CDS.3051 or Lelliottia_amnigena_S34_bc34__testmultiplegenomes.RAST.CDS.4554 or Lelliottia_amnigena_S34_bc34__testmultiplegenomes.RAST.CDS.4553 or Lelliottia_amnigena_S34_bc34__testmultiplegenomes.RAST.CDS.3049 or Lelliottia_amnigena_S34_bc34__testmultiplegenomes.RAST.CDS.4552 or Lelliottia_amnigena_S34_bc34__testmultiplegenomes.RAST.CDS.3050

64. beta-ketoacyl-ACP synthase, EC 2.3.1.-, 2.3.1.179, 2.3.1.180
   Acetyl-ACP + H+ + Malonyl-[acyl-carrier protein] -> acyl carrier protein + Acetoacetyl-ACP + CO2  (cytosol)
   Genes: Lelliottia_amnigena_S34_bc34__testmultiplegenomes.RAST.CDS.3034 or (Lelliottia_amnigena_S34_bc34__testmultiplegenomes.RAST.CDS.821 or Lelliottia_amnigena_S34_bc34__testmultiplegenomes.RAST.CDS.822)

65. acyl-[acyl-carrier-protein] synthetase  (n-C14:1), EC 6.2.1.20
   acyl carrier protein + ATP + tetradecenoate (n-C14:1) -> AMP + Diphosphate + cis-tetradec-7-enoyl-[acyl-carrier protein] (n-C14:1)  (cytosol)
   Genes: Lelliottia_amnigena_S34_bc34__testmultiplegenomes.RAST.CDS.820

66. acyl-[acyl-carrier-protein] synthetase  (n-C16:0), EC 6.2.1.20
   acyl carrier protein + ATP + Hexadecanoate (n-C16:0) -> AMP + Palmitoyl-ACP (n-C16:0ACP) + Diphosphate  (cytosol)
   Genes: Lelliottia_amnigena_S34_bc34__testmultiplegenomes.RAST.CDS.3645 or Lelliottia_amnigena_S34_bc34__testmultiplegenomes.RAST.CDS.3645

67. 3-oxoacyl-[acyl-carrier-protein] synthase (n-C18:0), EC 2.3.1.41
   H+ + Malonyl-[acyl-carrier protein] + Palmitoyl-ACP (n-C16:0ACP) -> 3-Oxooctadecanoyl-[acyl-carrier protein] + acyl carrier protein + CO2  (cytosol)
   Genes: Lelliottia_amnigena_S34_bc34__testmultiplegenomes.RAST.CDS.3034 or (Lelliottia_amnigena_S34_bc34__testmultiplegenomes.RAST.CDS.821 or Lelliottia_amnigena_S34_bc34__testmultiplegenomes.RAST.CDS.822)

68. 3-oxoacyl-[acyl-carrier-protein] reductase (n-C18:0), EC 1.1.1.100
   3-Oxooctadecanoyl-[acyl-carrier protein] + H+ + NADPH <-> (R)-3-Hydroxyoctadecanoyl-[acyl-carrier protein] + NADP+  (cytosol)
   Genes: Lelliottia_amnigena_S34_bc34__testmultiplegenomes.RAST.CDS.819

69. 3-hydroxyacyl-[acyl-carrier-protein] dehydratase (n-C18:0), EC 2.3.1.-, 4.2.1.-, 4.2.1.61
   (R)-3-Hydroxyoctadecanoyl-[acyl-carrier protein] -> H2O + trans-octadec-2-enoyl-[acyl-carrier protein]  (cytosol)
   Genes: Lelliottia_amnigena_S34_bc34__testmultiplegenomes.RAST.CDS.5770

70. enoyl-[acyl-carrier-protein] reductase (NADH) (n-C18:0), EC 1.3.1.9
   H+ + NADH + trans-octadec-2-enoyl-[acyl-carrier protein] -> NAD+ + Octadecanoyl-ACP (n-C18:0ACP)  (cytosol)
   Genes: Lelliottia_amnigena_S34_bc34__testmultiplegenomes.RAST.CDS.1980 or Lelliottia_amnigena_S34_bc34__testmultiplegenomes.RAST.CDS.1981

71. acyl-[acyl-carrier-protein] synthetase  (n-C16:1)
   acyl carrier protein + ATP + Hexadecenoate (n-C16:1) -> AMP + cis-hexadec-9-enoyl-[acyl-carrier protein] (n-C16:1) + Diphosphate  (cytosol)
   Genes: Lelliottia_amnigena_S34_bc34__testmultiplegenomes.RAST.CDS.3645 or Lelliottia_amnigena_S34_bc34__testmultiplegenomes.RAST.CDS.820 or Lelliottia_amnigena_S34_bc34__testmultiplegenomes.RAST.CDS.3645

72. acyl-[acyl-carrier-protein] synthetase  (n-C12:0), EC 6.2.1.
   acyl carrier protein + ATP + laurate -> AMP + Dodecanoyl-ACP (n-C12:0ACP) + Diphosphate  (cytosol)
   Genes: Lelliottia_amnigena_S34_bc34__testmultiplegenomes.RAST.CDS.820 or Lelliottia_amnigena_S34_bc34__testmultiplegenomes.RAST.CDS.3645 or Lelliottia_amnigena_S34_bc34__testmultiplegenomes.RAST.CDS.3645

73. 3-oxoacyl-[acyl-carrier-protein] synthase (n-C14:0), EC 2.3.1.86
   Dodecanoyl-ACP (n-C12:0ACP) + H+ + Malonyl-[acyl-carrier protein] -> 3-Oxotetradecanoyl-[acyl-carrier protein] + acyl carrier protein + CO2  (cytosol)
   Genes: Lelliottia_amnigena_S34_bc34__testmultiplegenomes.RAST.CDS.3034 or (Lelliottia_amnigena_S34_bc34__testmultiplegenomes.RAST.CDS.822 or Lelliottia_amnigena_S34_bc34__testmultiplegenomes.RAST.CDS.821)

74. 3-oxoacyl-[acyl-carrier-protein] reductase (n-C14:0), EC 1.1.1.100, 2.3.1.-, 2.3.1.85
   3-Oxotetradecanoyl-[acyl-carrier protein] + H+ + NADPH <-> (R)-3-Hydroxytetradecanoyl-[acyl-carrier protein] + NADP+  (cytosol)
   Genes: Lelliottia_amnigena_S34_bc34__testmultiplegenomes.RAST.CDS.819

75. 3-hydroxyacyl-[acyl-carrier-protein] dehydratase (n-C14:0), EC 2.3.1.-, 2.3.1.85, 2.3.1.86
   (R)-3-Hydroxytetradecanoyl-[acyl-carrier protein] -> H2O + trans-Tetradec-2-enoyl-[acyl-carrier protein]  (cytosol)
   Genes: Lelliottia_amnigena_S34_bc34__testmultiplegenomes.RAST.CDS.613

76. enoyl-[acyl-carrier-protein] reductase (NADH) (n-C14:0), EC 2.3.1.-
   H+ + NADH + trans-Tetradec-2-enoyl-[acyl-carrier protein] -> Myristoyl-ACP (n-C14:0ACP) + NAD+  (cytosol)
   Genes: Lelliottia_amnigena_S34_bc34__testmultiplegenomes.RAST.CDS.1980 or Lelliottia_amnigena_S34_bc34__testmultiplegenomes.RAST.CDS.1981

77. 3-oxoacyl-[acyl-carrier-protein] synthase (n-C16:0), EC 2.3.1.86
   H+ + Malonyl-[acyl-carrier protein] + Myristoyl-ACP (n-C14:0ACP) -> 3-Oxohexadecanoyl-[acyl-carrier protein] + acyl carrier protein + CO2  (cytosol)
   Genes: Lelliottia_amnigena_S34_bc34__testmultiplegenomes.RAST.CDS.3034 or (Lelliottia_amnigena_S34_bc34__testmultiplegenomes.RAST.CDS.821 or Lelliottia_amnigena_S34_bc34__testmultiplegenomes.RAST.CDS.822)

78. 3-oxoacyl-[acyl-carrier-protein] reductase (n-C16:0), EC 1.1.1.100, 2.3.1.-, 2.3.1.85
   3-Oxohexadecanoyl-[acyl-carrier protein] + H+ + NADPH <-> R-3-hydroxypalmitoyl-[acyl-carrier protein] + NADP+  (cytosol)
   Genes: Lelliottia_amnigena_S34_bc34__testmultiplegenomes.RAST.CDS.819

79. 3-hydroxyacyl-[acyl-carrier-protein] dehydratase (n-C16:0), EC 2.3.1.-, 2.3.1.85, 2.3.1.86
   R-3-hydroxypalmitoyl-[acyl-carrier protein] -> H2O + trans-Hexadec-2-enoyl-[acyl-carrier protein]  (cytosol)
   Genes: Lelliottia_amnigena_S34_bc34__testmultiplegenomes.RAST.CDS.5770 or Lelliottia_amnigena_S34_bc34__testmultiplegenomes.RAST.CDS.613

80. enoyl-[acyl-carrier-protein] reductase (NADH) (n-C16:0), EC 1.3.1.9
   H+ + NADH + trans-Hexadec-2-enoyl-[acyl-carrier protein] -> NAD+ + Palmitoyl-ACP (n-C16:0ACP)  (cytosol)
   Genes: Lelliottia_amnigena_S34_bc34__testmultiplegenomes.RAST.CDS.1981 or Lelliottia_amnigena_S34_bc34__testmultiplegenomes.RAST.CDS.1980

81. acyl-[acyl-carrier-protein] synthetase  (n-C10:0), EC 6.2.1.20
   acyl carrier protein + ATP + Decanoate (n-C10:0) -> AMP + Decanoyl-ACP (n-C10:0ACP) + Diphosphate  (cytosol)
   Genes: Lelliottia_amnigena_S34_bc34__testmultiplegenomes.RAST.CDS.3645 or Lelliottia_amnigena_S34_bc34__testmultiplegenomes.RAST.CDS.820 or Lelliottia_amnigena_S34_bc34__testmultiplegenomes.RAST.CDS.3645

82. 3-oxoacyl-[acyl-carrier-protein] synthase (n-C12:0), EC 2.3.1.86
   Decanoyl-ACP (n-C10:0ACP) + H+ + Malonyl-[acyl-carrier protein] -> 3-Oxododecanoyl-[acyl-carrier protein] + acyl carrier protein + CO2  (cytosol)
   Genes: Lelliottia_amnigena_S34_bc34__testmultiplegenomes.RAST.CDS.3034 or (Lelliottia_amnigena_S34_bc34__testmultiplegenomes.RAST.CDS.822 or Lelliottia_amnigena_S34_bc34__testmultiplegenomes.RAST.CDS.821)

83. 3-oxoacyl-[acyl-carrier-protein] reductase (n-C12:0), EC 1.1.1.100, 2.3.1.-, 2.3.1.85
   3-Oxododecanoyl-[acyl-carrier protein] + H+ + NADPH <-> (R)-3-Hydroxydodecanoyl-[acyl-carrier protein] + NADP+  (cytosol)
   Genes: Lelliottia_amnigena_S34_bc34__testmultiplegenomes.RAST.CDS.819

84. 3-hydroxyacyl-[acyl-carrier-protein] dehydratase (n-C12:0), EC 2.3.1.-, 2.3.1.85, 2.3.1.86
   (R)-3-Hydroxydodecanoyl-[acyl-carrier protein] -> H2O + trans-Dodec-2-enoyl-[acyl-carrier protein]  (cytosol)
   Genes: Lelliottia_amnigena_S34_bc34__testmultiplegenomes.RAST.CDS.5770 or Lelliottia_amnigena_S34_bc34__testmultiplegenomes.RAST.CDS.613

85. enoyl-[acyl-carrier-protein] reductase (NADH) (n-C12:0), EC 2.3.1.-
   H+ + NADH + trans-Dodec-2-enoyl-[acyl-carrier protein] -> Dodecanoyl-ACP (n-C12:0ACP) + NAD+  (cytosol)
   Genes: Lelliottia_amnigena_S34_bc34__testmultiplegenomes.RAST.CDS.1980 or Lelliottia_amnigena_S34_bc34__testmultiplegenomes.RAST.CDS.1981

86. acyl-[acyl-carrier-protein] synthetase  (n-C8:0), EC 6.2.1.
   acyl carrier protein + ATP + octanoate (n-C8:0) -> AMP + Octanoyl-ACP (n-C8:0ACP) + Diphosphate  (cytosol)
   Genes: Lelliottia_amnigena_S34_bc34__testmultiplegenomes.RAST.CDS.3645 or Lelliottia_amnigena_S34_bc34__testmultiplegenomes.RAST.CDS.3645

87. 3-oxoacyl-[acyl-carrier-protein] synthase (n-C10:0), EC 2.3.1.86
   H+ + Malonyl-[acyl-carrier protein] + Octanoyl-ACP (n-C8:0ACP) -> 3-Oxodecanoyl-[acyl-carrier protein] + acyl carrier protein + CO2  (cytosol)
   Genes: Lelliottia_amnigena_S34_bc34__testmultiplegenomes.RAST.CDS.3034 or (Lelliottia_amnigena_S34_bc34__testmultiplegenomes.RAST.CDS.821 or Lelliottia_amnigena_S34_bc34__testmultiplegenomes.RAST.CDS.822)

88. 3-oxoacyl-[acyl-carrier-protein] reductase (n-C10:0), EC 1.1.1.100, 2.3.1.-, 2.3.1.85
   3-Oxodecanoyl-[acyl-carrier protein] + H+ + NADPH <-> (R)-3-Hydroxydecanoyl-[acyl-carrier protein] + NADP+  (cytosol)
   Genes: Lelliottia_amnigena_S34_bc34__testmultiplegenomes.RAST.CDS.819

89. 3-hydroxyacyl-[acyl-carrier-protein] dehydratase (n-C10:0), EC 2.3.1.-, 2.3.1.85, 2.3.1.86
   (R)-3-Hydroxydecanoyl-[acyl-carrier protein] -> H2O + trans-Dec-2-enoyl-[acyl-carrier protein]  (cytosol)
   Genes: Lelliottia_amnigena_S34_bc34__testmultiplegenomes.RAST.CDS.613

90. enoyl-[acyl-carrier-protein] reductase (NADH) (n-C10:0), EC 2.3.1.-
   H+ + NADH + trans-Dec-2-enoyl-[acyl-carrier protein] -> Decanoyl-ACP (n-C10:0ACP) + NAD+  (cytosol)
   Genes: Lelliottia_amnigena_S34_bc34__testmultiplegenomes.RAST.CDS.1981 or Lelliottia_amnigena_S34_bc34__testmultiplegenomes.RAST.CDS.1980

91. 3-oxoacyl-[acyl-carrier-protein] reductase (n-C4:0), EC 1.1.1.100
   Acetoacetyl-ACP + H+ + NADPH <-> (3R)-3-Hydroxyacyl-[acyl-carrier protein] + NADP+  (cytosol)
   Genes: Lelliottia_amnigena_S34_bc34__testmultiplegenomes.RAST.CDS.819

92. 3-hydroxyacyl-[acyl-carrier-protein] dehydratase (n-C4:0), EC 4.2.1.58
   (3R)-3-Hydroxyacyl-[acyl-carrier protein] -> But-2-enoyl-[acyl-carrier protein] + H2O  (cytosol)
   Genes: Lelliottia_amnigena_S34_bc34__testmultiplegenomes.RAST.CDS.613

93. enoyl-[acyl-carrier-protein] reductase (NADH) (n-C4:0), EC 2.3.1.-
   But-2-enoyl-[acyl-carrier protein] + H+ + NADH -> Butyryl-ACP (n-C4:0ACP) + NAD+  (cytosol)
   Genes: Lelliottia_amnigena_S34_bc34__testmultiplegenomes.RAST.CDS.1981 or Lelliottia_amnigena_S34_bc34__testmultiplegenomes.RAST.CDS.1980

94. 3-oxoacyl-[acyl-carrier-protein] synthase (n-C6:0), EC 2.3.1.86
   Butyryl-ACP (n-C4:0ACP) + H+ + Malonyl-[acyl-carrier protein] -> 3-Oxohexanoyl-[acyl-carrier protein] + acyl carrier protein + CO2  (cytosol)
   Genes: Lelliottia_amnigena_S34_bc34__testmultiplegenomes.RAST.CDS.3034 or (Lelliottia_amnigena_S34_bc34__testmultiplegenomes.RAST.CDS.821 or Lelliottia_amnigena_S34_bc34__testmultiplegenomes.RAST.CDS.822)

95. 3-oxoacyl-[acyl-carrier-protein] reductase (n-C6:0), EC 1.1.1.100, 2.3.1.-, 2.3.1.85
   3-Oxohexanoyl-[acyl-carrier protein] + H+ + NADPH <-> (R)-3-Hydroxyhexanoyl-[acyl-carrier protein] + NADP+  (cytosol)
   Genes: Lelliottia_amnigena_S34_bc34__testmultiplegenomes.RAST.CDS.819

96. 3-hydroxyacyl-[acyl-carrier-protein] dehydratase (n-C6:0), EC 2.3.1.-, 2.3.1.85, 2.3.1.86
   (R)-3-Hydroxyhexanoyl-[acyl-carrier protein] -> H2O + trans-Hex-2-enoyl-[acyl-carrier protein]  (cytosol)
   Genes: Lelliottia_amnigena_S34_bc34__testmultiplegenomes.RAST.CDS.5770 or Lelliottia_amnigena_S34_bc34__testmultiplegenomes.RAST.CDS.613

97. enoyl-[acyl-carrier-protein] reductase (NADH) (n-C6:0), EC 2.3.1.-
   H+ + NADH + trans-Hex-2-enoyl-[acyl-carrier protein] -> Hexanoyl-ACP (n-C6:0ACP) + NAD+  (cytosol)
   Genes: Lelliottia_amnigena_S34_bc34__testmultiplegenomes.RAST.CDS.1981 or Lelliottia_amnigena_S34_bc34__testmultiplegenomes.RAST.CDS.1980

98. 3-oxoacyl-[acyl-carrier-protein] synthase (n-C8:0), EC 2.3.1.86
   H+ + Hexanoyl-ACP (n-C6:0ACP) + Malonyl-[acyl-carrier protein] -> 3-Oxooctanoyl-[acyl-carrier protein] + acyl carrier protein + CO2  (cytosol)
   Genes: Lelliottia_amnigena_S34_bc34__testmultiplegenomes.RAST.CDS.3034 or (Lelliottia_amnigena_S34_bc34__testmultiplegenomes.RAST.CDS.821 or Lelliottia_amnigena_S34_bc34__testmultiplegenomes.RAST.CDS.822)

99. 3-oxoacyl-[acyl-carrier-protein] reductase (n-C8:0), EC 1.1.1.100, 2.3.1.-, 2.3.1.85
   3-Oxooctanoyl-[acyl-carrier protein] + H+ + NADPH <-> (R)-3-Hydroxyoctanoyl-[acyl-carrier protein] + NADP+  (cytosol)
   Genes: Lelliottia_amnigena_S34_bc34__testmultiplegenomes.RAST.CDS.819

100. 3-hydroxyacyl-[acyl-carrier-protein] dehydratase (n-C8:0), EC 2.3.1.-, 2.3.1.85, 2.3.1.86
   (R)-3-Hydroxyoctanoyl-[acyl-carrier protein] -> H2O + trans-Oct-2-enoyl-[acyl-carrier protein]  (cytosol)
   Genes: Lelliottia_amnigena_S34_bc34__testmultiplegenomes.RAST.CDS.5770 or Lelliottia_amnigena_S34_bc34__testmultiplegenomes.RAST.CDS.613

101. enoyl-[acyl-carrier-protein] reductase (NADH) (n-C8:0), EC 2.3.1.-
   H+ + NADH + trans-Oct-2-enoyl-[acyl-carrier protein] -> NAD+ + Octanoyl-ACP (n-C8:0ACP)  (cytosol)
   Genes: Lelliottia_amnigena_S34_bc34__testmultiplegenomes.RAST.CDS.1981 or Lelliottia_amnigena_S34_bc34__testmultiplegenomes.RAST.CDS.1980

Genes: Lelliottia_amnigena_S34_bc34__testmultiplegenomes.RAST.CDS.613, Lelliottia_amnigena_S34_bc34__testmultiplegenomes.RAST.CDS.5770, Lelliottia_amnigena_S34_bc34__testmultiplegenomes.RAST.CDS.819, Lelliottia_amnigena_S34_bc34__testmultiplegenomes.RAST.CDS.3034, Lelliottia_amnigena_S34_bc34__testmultiplegenomes.RAST.CDS.821, Lelliottia_amnigena_S34_bc34__testmultiplegenomes.RAST.CDS.822, Lelliottia_amnigena_S34_bc34__testmultiplegenomes.RAST.CDS.820, Lelliottia_amnigena_S34_bc34__testmultiplegenomes.RAST.CDS.3645, Lelliottia_amnigena_S34_bc34__testmultiplegenomes.RAST.CDS.5813, Lelliottia_amnigena_S34_bc34__testmultiplegenomes.RAST.CDS.5814, Lelliottia_amnigena_S34_bc34__testmultiplegenomes.RAST.CDS.1981, Lelliottia_amnigena_S34_bc34__testmultiplegenomes.RAST.CDS.1980, Lelliottia_amnigena_S34_bc34__testmultiplegenomes.RAST.CDS.4554, Lelliottia_amnigena_S34_bc34__testmultiplegenomes.RAST.CDS.4553, Lelliottia_amnigena_S34_bc34__testmultiplegenomes.RAST.CDS.3051, Lelliottia_amnigena_S34_bc34__testmultiplegenomes.RAST.CDS.3050, Lelliottia_amnigena_S34_bc34__testmultiplegenomes.RAST.CDS.4552, Lelliottia_amnigena_S34_bc34__testmultiplegenomes.RAST.CDS.3049, Lelliottia_amnigena_S34_bc34__testmultiplegenomes.RAST.CDS.1213